Pathway: Carbon fixation pathways in prokaryotes - Acinetobacter shaoyimingii
KEGG pathway asha00720
Organism: Acinetobacter shaoyimingii (Prokaryotes > Bacteria > other Gammaproteobacteria > Acinetobacter)
Projected from a reference pathway through KEGG orthologs, so not all of it need apply to this organism.
Class: Metabolism > Energy metabolism

Carbon fixation is an important pathway for autotrophs living in various environments. Plants and cyanobacteria fix CO2 as organic compounds using solar energy mainly by the reductive pentose phosphate cycle (also called Calvin cycle, Calvin-Benson cycle, or Calvin-Benson-Bassham cycle). There are, at least, five additional carbon fixation pathways known to exist in autotrophic bacteria and archaea, which differ in reducing compounds, energy source, and oxygen sensitivity of enzymes. (i) The reductive citric acid cycle (Arnon-Buchanan cycle) is found in microaerophiles and anaerobes, such as green sulfur bacteria. In one complete turn of this cycle, four molecules of CO2 are fixed by the enzymes that are sensitive to oxygen, resulting in the production of one molecule of oxaloacetate, which is itself an intermediate of the cycle. (ii) The reductive acetyl-CoA pathway (Wood-Ljungdahl pathway) is found in strictly anaerobic bacteria and archaea (Proteobacteria, Planctomycetes, Spirochaetes, and Euryarchaeota), some of which are methane-forming. A bifunctional enzyme, carbon monoxide dehydrogenase/acetyl-CoA synthase, catalyzes the reactions from CO2 to CO and from CO2 to a methyl group, and then to generate acetyl-CoA. (iii) The 3-hydroxypropionate bicycle is found in some green non-sulphur bacteria of the family Chloroflexaceae. In one complete turn of this bicycle, three molecules of bicarbonate are converted into one molecule of pyruvate. In addition, this bicycle provides the secondary benefit of useful intermediates for biosynthesis: acetyl-CoA, glyoxylate, and succinyl-CoA. (iv) The hydroxypropionate-hydroxybutyrate cycle is found in aerobic Crenarchaeota, Acidianus, Metallosphaera, and Sulfolobales. Some of the intermediates and the carboxylation reactions are the same as in the 3-hydroxypropionate bicycle. One complete turn of this cycle generates two molecules of acetyl-CoA, one of which is reutilized in the the cycle and the other is removed for cell material biosynthesis. (v) The dicarboxylate-hydroxybutyrate cycle was named after its intermediates: succinate (a kind of dicarboxylate) and hydroxybutyrate. This cycle has been found only in Ignicoccus hospitals, a strictly anaerobic hyperthermophilic archaea. Recent genome study suggests that this cycle may exist in Desulfurococcales (to which Ignicoccus belongs) and Thermoproteales (a taxon close to the origin of archaea). The first half of the cycle, from acetyl-CoA to succinate-CoA, corresponds to the reductive citric acid cycle and the latter half of the cycle, from succinate-CoA to two molecules of acetyl-CoA, corresponds to the hydroxypropionate-hydroxybutyrate cycle.

## Phosphate acetyltransferase-acetate kinase pathway, acetyl-CoA => acetate (module M00579, complete in this genome)
(1) Acetyl-CoA <=> Acetyl phosphate. Acetyl-CoA + Orthophosphate <=> CoA + Acetyl phosphate (R00230, EC 2.3.1.8). Catalysed by phosphate acetyltransferase: pta (G8E00_02875).
(2) Acetyl phosphate <=> Acetate. ATP + Acetate <=> ADP + Acetyl phosphate (R00315, EC 2.7.2.1). Catalysed by acetate kinase: G8E00_02880.

## Reductive citrate cycle (Arnon-Buchanan cycle) (module M00173, partly present)
(1) Acetyl-CoA => Pyruvate. Reaction R01196 or R10866. No gene is listed for this step.
(2) Pyruvate => Phosphoenolpyruvate. ATP + Pyruvate + H2O <=> AMP + Phosphoenolpyruvate + Orthophosphate (R00199, EC 2.7.9.2). Catalysed by pyruvate, water dikinase: ppsA (G8E00_09860).
(3) Phosphoenolpyruvate => Oxaloacetate. Orthophosphate + Oxaloacetate <=> H2O + Phosphoenolpyruvate + CO2 (R00345, EC 4.1.1.31). Catalysed by phosphoenolpyruvate carboxylase: ppc (G8E00_00360).
(4) Oxaloacetate => (S)-Malate. (S)-Malate + NAD+ <=> Oxaloacetate + NADH + H+ (R00342, EC 1.1.1.37). Catalysed by malate dehydrogenase: G8E00_13800.
(5) (S)-Malate <=> Fumarate. (S)-Malate <=> Fumarate + H2O (R01082, EC 4.2.1.2). Catalysed by fumarate hydratase, class I: G8E00_02865; fumarate hydratase, class II: fumC (G8E00_08300).
(6) Fumarate <=> Succinate. Quinone + Succinate <=> Hydroquinone + Fumarate (R02164, EC 1.3.5.1). Catalysed by succinate dehydrogenase flavoprotein subunit: G8E00_05045; succinate dehydrogenase iron-sulfur subunit: G8E00_05050; succinate dehydrogenase cytochrome b subunit: sdhC (G8E00_05035); succinate dehydrogenase membrane anchor subunit: sdhD (G8E00_05040).
(7) Succinate => Succinyl-CoA. ATP + Succinate + CoA <=> ADP + Orthophosphate + Succinyl-CoA (R00405, EC 6.2.1.5). Catalysed by succinyl-CoA synthetase alpha subunit: sucD (G8E00_05075); succinyl-CoA synthetase beta subunit: sucC (G8E00_05070).
(8) Succinyl-CoA => 2-Oxoglutarate. Reaction R01197. No gene is listed for this step.
(9) 2-Oxoglutarate => Isocitrate. Isocitrate + NADP+ <=> 2-Oxoglutarate + CO2 + NADPH + H+ (R00267, EC 1.1.1.42). Catalysed by isocitrate dehydrogenase: icd (G8E00_05820), G8E00_10415.
(10) Isocitrate => cis-Aconitate. Isocitrate <=> cis-Aconitate + H2O (R01900, EC 4.2.1.3). Catalysed by aconitate hydratase: acnA (G8E00_02935); aconitate hydratase 2 / 2-methylisocitrate dehydratase: G8E00_09715.
(11) cis-Aconitate => Citrate. Citrate <=> cis-Aconitate + H2O (R01325, EC 4.2.1.3). Catalysed by aconitate hydratase: acnA; aconitate hydratase 2 / 2-methylisocitrate dehydratase: G8E00_09715.
(12) Citrate => (3S)-Citryl-CoA. Reaction R01322. No gene is listed for this step.
(13) (3S)-Citryl-CoA => Oxaloacetate + Acetyl-CoA. Reaction R00354. No gene is listed for this step.

## Further reactions
  Acetyl-CoA => Malonyl-CoA. ATP + Acetyl-CoA + HCO3- <=> ADP + Orthophosphate + Malonyl-CoA (R00742, EC 6.4.1.2). Catalysed by acetyl-CoA carboxylase, biotin carboxylase subunit: accC (G8E00_08360); acetyl-CoA carboxylase carboxyl transferase subunit alpha: G8E00_03330; acetyl-CoA carboxylase carboxyl transferase subunit beta: G8E00_03690; acetyl-CoA carboxylase biotin carboxyl carrier protein: accB (G8E00_08355).
  Acetoacetyl-CoA => Acetyl-CoA. 2 Acetyl-CoA <=> CoA + Acetoacetyl-CoA (R00238, EC 2.3.1.9). Catalysed by acetyl-CoA C-acetyltransferase: G8E00_03635, G8E00_05375, G8E00_06930, G8E00_13105.
  10-Formyltetrahydrofolate => 5,10-Methenyltetrahydrofolate. 5,10-Methenyltetrahydrofolate + H2O <=> 10-Formyltetrahydrofolate + H+ (R01655, EC 3.5.4.9). Catalysed by methylenetetrahydrofolate dehydrogenase (NADP+) / methenyltetrahydrofolate cyclohydrolase: folD (G8E00_11700).
  5,10-Methenyltetrahydrofolate => 5,10-Methylenetetrahydrofolate. 5,10-Methylenetetrahydrofolate + NADP+ <=> 5,10-Methenyltetrahydrofolate + NADPH (R01220, EC 1.5.1.5). Catalysed by methylenetetrahydrofolate dehydrogenase (NADP+) / methenyltetrahydrofolate cyclohydrolase: folD.
  5,10-Methylenetetrahydrofolate => 5-Methyltetrahydrofolate. 5-Methyltetrahydrofolate + NAD+ <=> 5,10-Methylenetetrahydrofolate + NADH + H+ (R07168, EC 1.5.1.54). Catalysed by methylenetetrahydrofolate reductase (NADH): metF (G8E00_05295).
  Acetate => Acetyl-CoA. ATP + Acetate + CoA <=> AMP + Diphosphate + Acetyl-CoA (R00235, EC 6.2.1.1). Catalysed by acetyl-CoA synthetase: acs (G8E00_01045), G8E00_07795.

## Modules complete in this genome
  Phosphate acetyltransferase-acetate kinase pathway, acetyl-CoA => acetate (M00579)
